Mannan Metabolism in Nitriliruptor alkaliphilus DSM 45188
Subsystem of EMBL GEMs Nitriliruptor alkaliphilus DSM 45188, a genome-scale metabolic model of Nitriliruptor alkaliphilus DSM 45188. It holds 4 reactions.
The model file names no subsystems; reactions are grouped by the subsystem or pathway that their identifiers have in BiGG, VMH, KEGG or MetaCyc, so a group may be only a fragment of its pathway.

1. Hydrolysis of galactomannan (GALMAN4)
   3 H2O + Galactomannan(n=4 repeat units mannose, alpha-1,4 man) => D-Galactose + 3 D-Mannose  (cytosol)

2. Hydrolysis of galactomannan (GALMAN6)
   5 H2O + Galactomannan(n=6 repeat units mannose, alpha-1,4 man) => 2 D-Galactose + 4 D-Mannose  (cytosol)

3. Hydrolysis of glucomannan (GLCMAN4)
   3 H2O + Glucomannan (n=4 repeat units, glc beta-1,4 man) => D-Glucose + 3 D-Mannose  (cytosol)

4. Hydrolysis of glucomannan (GLCMAN6)
   5 H2O + Glucomannan (n=6 repeat units, glc beta-1,4 man) => 2 D-Glucose + 4 D-Mannose  (cytosol)